protein S-nitrosylation and denitrosylation in Ectocarpus subulatus
Subsystem of phaeogem Ectocarpus subulatus, a genome-scale metabolic model of Ectocarpus subulatus. It holds 3 reactions and 5 genes.

1. RXN-17887
   a [protein] 3-nitrosothio-L-alanine + glutathione ⇌ a [protein]-L-cysteine + S-nitrosoglutathione  (cytosol)

2. RXN-17884
   S-nitrosoglutathione + NADH + H+ → S-(hydroxysulfenamide)glutathione + NAD+  (cytosol)
   Genes: (EsuBft125_9) or (EsuBft575_6) or (EsuBft575_7) or (EsuBft575_9) or (EsuBft575_8)

3. RXN-17886
   S-(hydroxysulfenamide)glutathione + glutathione → glutathione disulfide + hydroxylamine  (cytosol)